Polypeptide chain elongation in Cellulomonas hominis

Class: Protein biosynthesis. Proteins placed by automatic annotation (unreviewed entries).

Other members. Genes: efp (CHO01_01520, A0A4U5J6D3)
